Polypeptide chain elongation in Succiniclasticum ruminis DSM 9236

Class: Protein biosynthesis. Proteins placed by automatic annotation (unreviewed entries).

Other members. Genes: efp (SAMN05216245_10955, A0A1I2BLA9)
